Golgi Associated Vesicle Biogenesis

Organism: Rattus norvegicus
Source: Reactome R-RNO-432722

Inferred computationally, by protein orthology, from the curated human pathway; names of forms and residue numbers follow that pathway's proteins.

Part of: trans-Golgi Network Vesicle Budding

Steps, following the curated links (steps without a link are placed after those that make their inputs):

1. Vamp And trans-Golgi Network AP-1 Binding Coupled With Cargo Capture
Equation: Golgi-associated Vesicle Destined Cargo [Golgi lumen] + AP-1 Complex [cytosol] + Vamp [Golgi membrane] + ARRB1 [cytosol] + Golgi-associated Vesicle Destined Cargo [Golgi membrane] + Arf1-GTP [Golgi membrane] => Cargo:AP-1:Arf1-GTP:beta-Arrestin-1:Vamp Complex [Golgi membrane]
Where:
  Golgi-associated Vesicle Destined Cargo = any of TPD52, Tpd52l1, TBC1D8B
  AP-1 Complex = complex of AP1G1, AP-1 sigma, AP1B1, AP-1 mu
  AP-1 sigma = any of B5DFI3, AP1S2, AP1S3
  AP-1 mu = any of AP1M1, AP1M2
  Vamp = any of VAMP2, VAMP7, VAMP8
  Arf1-GTP = complex of GTP, ARF1
  Cargo:AP-1:Arf1-GTP:beta-Arrestin-1:Vamp Complex = complex of ARRB1, Golgi-associated Vesicle Destined Cargo, AP-1 Complex, Vamp, Golgi-associated Vesicle Destined Cargo, Arf1-GTP
Evidence (PubMed): 17116749, 11694590, 11994746
Follows, from another pathway: trans-Golgi Network Coat Activation (in trans-Golgi Network Vesicle Budding)
Leads to: step 2

2. trans-Golgi Network Coat Assembly
Equation: Dnm2 [cytosol] + SH3GL2 [cytosol] + 48 Clathrin Triskelion [cytosol] + 52 Cargo:AP-1:Arf1-GTP:beta-Arrestin-1:Vamp Complex [Golgi membrane] => Cargo:AP-1:Beta-arrestin:Vamp:Clathrin Triskelion:Dynamin:Endophilin Complex [Golgi membrane] + 52 Arf1-GDP [cytosol] + 52 Pi [cytosol]
Where:
  Clathrin Triskelion = complex of 3 CLTC-1, 3 Clta
  Cargo:AP-1:Beta-arrestin:Vamp:Clathrin Triskelion:Dynamin:Endophilin Complex = complex of 52 Cargo:AP-1:beta-Arrestin-1:Vamp Complex, SH3GL2, DNM2, 48 Clathrin Triskelion
  Cargo:AP-1:beta-Arrestin-1:Vamp Complex = complex of ARRB1, Golgi-associated Vesicle Destined Cargo, AP-1 Complex, Vamp, Golgi-associated Vesicle Destined Cargo
  Arf1-GDP = complex of GDP, ARF1
Evidence (PubMed): 17095010, 10394364, 11994746
Leads to: step 3

3. trans-Golgi Network Vesicle Scission
Equation: Cargo:AP-1:Beta-arrestin:Vamp:Clathrin Triskelion:Dynamin:Endophilin Complex [Golgi membrane] + GTP [cytosol] => GDP [cytosol] + Dnm2 [cytosol] + SH3GL2 [cytosol] + Cargo:AP-1:Beta-arrestin:Clathrin Triskelion:Vamp Complex [cytoplasmic vesicle membrane] + Pi [cytosol]
Enzyme or catalyst: Cargo:AP-1:Beta-arrestin:Vamp:Clathrin Triskelion:Dynamin:Endophilin Complex [Golgi membrane], GTPase activity (active unit: DNM2) (EC 3.6.5.-)
Where:
  Cargo:AP-1:Beta-arrestin:Clathrin Triskelion:Vamp Complex = complex of 52 Golgi-associated Vesicle Cargo, 52 Vamp, 52 Golgi-associated Vesicle Cargo, 52 AP-1 Complex, 48 Clathrin Triskelion, 52 ARRB1
  Golgi-associated Vesicle Cargo = any of CPD, Pik3c2a, SNX9, PICALM, TGOLN2, OCRL, IGF2R, NECAP1, SNX2, SORT1, YIPF6, RAB5C, SNX5, GAK, HIP1R, SNAPIN, AP3B1, TFRC(1-760), ENSRNOG00000062839, AP4E1, AP4B1
Evidence (PubMed): 8670264, 11604418, 11994746
Leads to: step 4

4. trans-Golgi Network Derived Vesicle Uncoating
Equation: HSC70:Auxillin Complex [cytosol] + ATP [cytosol] + Cargo:AP-1:Beta-arrestin:Clathrin Triskelion:Vamp Complex [cytoplasmic vesicle membrane] => HSC70:Auxillin Complex [cytosol] + 52 Golgi-associated Vesicle Cargo [cytoplasmic vesicle membrane] + 52 AP-1 Complex [cytosol] + 52 Golgi-associated Vesicle Cargo [cytoplasmic vesicle lumen] + 52 Vamp [cytoplasmic vesicle membrane] + 48 Clathrin Triskelion [cytosol] + 52 ARRB1 [cytosol] + ADP [cytosol] + Pi [cytosol]
Where:
  HSC70:Auxillin Complex = complex of DNAJC6, HSPA8
Evidence (PubMed): 8374173, 8524399, 17116749, 11994746, 16155256
Leads to: step 6, step 5
Leads on, in another pathway, to: Vamp8 associated secretory vesicle to plasma membrane transport (in trans-Golgi Network Vesicle Budding); Vamp2 associated secretory vesicle to plasma membrane transport (in trans-Golgi Network Vesicle Budding)

5. Formation Of Bloc-1 Complex
Equation: DTNBP1 [cytosol] + Bloc1s4 [cytosol] + TXNDC5 [lysosomal lumen] + Bloc1s6 [cytosol] + NAPA [cytosol] + Bloc1s1 [lysosomal membrane] + Bloc1s3 [cytosol] => BLOC-1 Complex [lysosomal membrane]
Where:
  BLOC-1 Complex = complex of DTNBP1, Bloc1s4, TXNDC5, Bloc1s6, NAPA, Bloc1s1, Bloc1s3
Evidence (PubMed): 17116749, 15102850

6. Recruitment Of Cytoplasmic Proteins To Vesicles
Equation: SH3D19 [cytosol] + Vamp [cytoplasmic vesicle membrane] + PUM1 [cytosol] + p-CLINT1 homologue A0A8I5Y9G0 [cytosol] + Ferritin Complex [cytosol] => Golgi-associated vesicle interacting proteins [cytosol] + Vamp [cytoplasmic vesicle membrane]
Where:
  p-CLINT1 homologue A0A8I5Y9G0: with O-phospho-L-threonine at 294
  Ferritin Complex = complex of 24 FTH1:FTL
  FTH1:FTL = any of Homologues of FTH1, FTL (Ftl1)
  Homologues of FTH1 = any of FTH1 (Fth1-ps5), FTH1
  Golgi-associated vesicle interacting proteins = complex of SH3D19, PUM1, p-CLINT1 homologue A0A8I5Y9G0, Ferritin Complex
Evidence (PubMed): 17116749

7. ACBD3 binds GOLGB1
Equation: GOLGB1 homodimer + ACBD3 => ACBD3:GOLGB1 dimer
Takes place in: Golgi membrane
Where:
  GOLGB1 homodimer = complex of 2 GOLGB1
  ACBD3:GOLGB1 dimer = complex of GOLGB1 homodimer, ACBD3
Evidence (PubMed): 11590181

Genes (57): A0A8I5Y9G0, Acbd3, Ap1b1, Ap1g1, Ap1m1, Ap1m2, Ap1s2, Ap1s3, Ap3b1, Ap4b1, Ap4e1, Arf1, Arrb1, B5DFI3, Bloc1s1, Bloc1s3, Bloc1s4, Bloc1s6, Clta, Cltc, Cpd, Dnajc6, Dnm2, Dtnbp1, ENSRNOG00000062839, Fth1, Fth1-ps5, Ftl1, Gak, Golgb1, Hip1r, Hspa8, Igf2r, Napa, Necap1, Ocrl, Picalm, Pik3c2a, Pum1, Rab5c, Sh3d19, Sh3gl2, Snapin, Snx2, Snx5, Snx9, Sort1, Tbc1d8b, Tfrc, Tgoln2, Tpd52, Tpd52l1, Txndc5, Vamp2, Vamp7, Vamp8, Yipf6